A KEGG organism pathway
Organism: Candidatus Xianfuyuplasma coldseepsis (Prokaryotes > Bacteria > Mycoplasmatota > Xianfuyuplasma)
Projected from a reference pathway through KEGG orthologs, so not all of it need apply to this organism.

## Reaction sequence 1 (genes listed for only part of it)
Step 1: UDP => dUDP. dUDP + Thioredoxin disulfide + H2O <=> Thioredoxin + UDP (R02018, EC 1.17.4.1). Catalysed by ribonucleoside-diphosphate reductase alpha chain: G4Z02_03800.
Step 2: dUDP <=> dUTP. Reaction R02331. No gene is listed for this step.
Step 3: dUTP => dUMP. dUTP + H2O <=> dUMP + Diphosphate (R02100, EC 3.6.1.23). Catalysed by dUTP diphosphatase: dut (G4Z02_06630).
Step 4: dUMP => dTMP. dUMP + 5,10-Methylenetetrahydrofolate <=> Dihydrofolate + dTMP (R02101, EC 2.1.1.45). Catalysed by thymidylate synthase: thyA (G4Z02_08720).
Step 5: dTMP => dTDP. ATP + dTMP <=> ADP + dTDP (R02094, EC 2.7.4.9). Catalysed by dTMP kinase: G4Z02_05525.
Step 6: dTDP <=> dTTP. Reaction R02093. No gene is listed for this step.

## Reaction sequence 2 (genes listed for only part of it)
Step 1: UMP <=> UDP. ATP + UMP <=> ADP + UDP (R00158, EC 2.7.4.22). Catalysed by uridylate kinase: G4Z02_06660.
Step 2: UDP <=> UTP. Reaction R00156. No gene is listed for this step.
Step 3: UTP => CTP. ATP + UTP + Ammonia <=> ADP + Orthophosphate + CTP (R00571, EC 6.3.4.2). Catalysed by CTP synthase: G4Z02_04230. Alternatively: ATP + UTP + L-Glutamine + H2O <=> ADP + Orthophosphate + CTP + L-Glutamate (R00573, EC 6.3.4.2). Catalysed by CTP synthase: G4Z02_04230.
Step 4: CTP <=> CDP. Reaction R00570. No gene is listed for this step.

## Further reactions
Uracil => UMP. UMP + Diphosphate <=> Uracil + 5-Phospho-alpha-D-ribose 1-diphosphate (R00966, EC 2.4.2.9). Catalysed by uracil phosphoribosyltransferase: upp (G4Z02_06505); pyrimidine operon attenuation protein / uracil phosphoribosyltransferase: pyrR (G4Z02_03840).
Uridine => UMP. ATP + Uridine <=> ADP + UMP (R00964, EC 2.7.1.48). Catalysed by uridine kinase: udk (G4Z02_07640).
Uracil <=> Pseudouridine 5'-phosphate. Uracil + D-Ribose 5-phosphate <=> Pseudouridine 5'-phosphate + H2O (R01055, EC 4.2.1.70). Catalysed by pseudouridylate synthase: G4Z02_09015.
Uridine => UMP. UTP + Uridine <=> UDP + UMP (R00967). Catalysed by uridine kinase: udk.
Uridine => UMP. GTP + Uridine <=> GDP + UMP (R00968, EC 2.7.1.48). Catalysed by uridine kinase: udk.
Uridine => UMP. ITP + Uridine <=> IDP + UMP (R00970). Catalysed by uridine kinase: udk.
Uridine => Uracil. Uridine + H2O <=> Uracil + D-Ribose (R01080, EC 3.2.2.8). Catalysed by ribosylpyrimidine nucleosidase: G4Z02_00365.
Uridine <=> Uracil. Uridine + Orthophosphate <=> Uracil + alpha-D-Ribose 1-phosphate (R01876, EC 2.4.2.2). Catalysed by pyrimidine-nucleoside phosphorylase: G4Z02_08700.
Uridine => UMP. dGTP + Uridine <=> dGDP + UMP (R01880). Catalysed by uridine kinase: udk.
Uridine => UMP. dTTP + Uridine <=> dTDP + UMP (R02097). Catalysed by uridine kinase: udk.
Uridine => UMP. dCTP + Uridine <=> dCDP + UMP (R02327). Catalysed by uridine kinase: udk.
Uridine => UMP. dUTP + Uridine <=> dUDP + UMP (R02332). Catalysed by uridine kinase: udk.
dUMP => dUDP. ATP + dUMP <=> ADP + dUDP (R02098, EC 2.7.4.9). Catalysed by dTMP kinase: G4Z02_05525.
Deoxyuridine => dUMP. ATP + Deoxyuridine <=> ADP + dUMP (R02099, EC 2.7.1.21). Catalysed by thymidine kinase: G4Z02_04400.
Deoxyuridine <=> Uracil. Deoxyuridine + Orthophosphate <=> Uracil + 2-Deoxy-D-ribose 1-phosphate (R02484, EC 2.4.2.2). Catalysed by pyrimidine-nucleoside phosphorylase: G4Z02_08700.
Thymidine => dTMP. ATP + Thymidine <=> ADP + dTMP (R01567, EC 2.7.1.21). Catalysed by thymidine kinase: G4Z02_04400.
Thymidine <=> Thymine + 2-Deoxy-D-ribose 1-phosphate. Thymidine + Orthophosphate <=> Thymine + 2-Deoxy-D-ribose 1-phosphate (R01570, EC 2.4.2.2). Catalysed by pyrimidine-nucleoside phosphorylase: G4Z02_08700.
dTTP => dTMP. dTTP + H2O <=> dTMP + Diphosphate (R11323, EC 3.6.1.-). Catalysed by nucleoside triphosphate pyrophosphatase: maf (G4Z02_04310).
UTP => UMP. UTP + H2O <=> UMP + Diphosphate (R00662, EC 3.6.1.-). Catalysed by nucleoside triphosphate pyrophosphatase: maf.
CTP => CMP. CTP + H2O <=> CMP + Diphosphate (R00515, EC 3.6.1.-). Catalysed by nucleoside triphosphate pyrophosphatase: maf.
Cytosine <=> Cytidine. Cytidine + Orthophosphate <=> Cytosine + alpha-D-Ribose 1-phosphate (R02296, EC 2.4.2.2). Catalysed by pyrimidine-nucleoside phosphorylase: G4Z02_08700.
Cytidine => CMP. ATP + Cytidine <=> ADP + CMP (R00513, EC 2.7.1.48). Catalysed by uridine kinase: udk.
Cytidine => CMP. UTP + Cytidine <=> UDP + CMP (R00516). Catalysed by uridine kinase: udk.
CMP <=> CDP. ATP + CMP <=> ADP + CDP (R00512, EC 2.7.4.25). Catalysed by CMP/dCMP kinase: G4Z02_07890.
CDP => dCDP. dCDP + Thioredoxin disulfide + H2O <=> Thioredoxin + CDP (R02024, EC 1.17.4.1). Catalysed by ribonucleoside-diphosphate reductase alpha chain: G4Z02_03800.
dCMP => dUMP. dCMP + H2O <=> dUMP + Ammonia (R01663, EC 3.5.4.12). Catalysed by dCMP deaminase: G4Z02_09010.
dCMP <=> dCDP. ATP + dCMP <=> ADP + dCDP (R01665, EC 2.7.4.25). Catalysed by CMP/dCMP kinase: G4Z02_07890.
Deoxycytidine => Deoxyuridine. Deoxycytidine + H2O <=> Deoxyuridine + Ammonia (R02485, EC 3.5.4.5). Catalysed by cytidine deaminase: cdd (G4Z02_09165).
Cytidine => CMP. GTP + Cytidine <=> GDP + CMP (R00517, EC 2.7.1.48). Catalysed by uridine kinase: udk.
Cytidine => CMP. dATP + Cytidine <=> dADP + CMP (R01548). Catalysed by uridine kinase: udk.
Cytidine => Uridine. Cytidine + H2O <=> Uridine + Ammonia (R01878, EC 3.5.4.5). Catalysed by cytidine deaminase: cdd.
Cytidine => CMP. dGTP + Cytidine <=> dGDP + CMP (R02091). Catalysed by uridine kinase: udk.
Cytidine => Cytosine. Cytidine + H2O <=> Cytosine + D-Ribose (R02137, EC 3.2.2.8). Catalysed by ribosylpyrimidine nucleosidase: G4Z02_00365.
Cytidine => CMP. dCTP + Cytidine <=> dCDP + CMP (R02371). Catalysed by uridine kinase: udk.
Cytidine => CMP. dUTP + Cytidine <=> dUDP + CMP (R02372). Catalysed by uridine kinase: udk.
2',3'-Cyclic UMP => 3'-UMP. 2',3'-Cyclic UMP + H2O <=> 3'-UMP (R03538, EC 3.1.4.16). Catalysed by 2',3'-cyclic-nucleotide 2'-phosphodiesterase / 3'-nucleotidase: G4Z02_00110; 2',3'-cyclic-nucleotide 2'-phosphodiesterase: G4Z02_07770.
3'-UMP => Uridine. 3'-UMP + H2O <=> Uridine + Orthophosphate (R01877, EC 3.1.3.6). Catalysed by 2',3'-cyclic-nucleotide 2'-phosphodiesterase / 3'-nucleotidase: G4Z02_00110.
2',3'-Cyclic CMP => 3'-CMP. 2',3'-Cyclic CMP + H2O <=> 3'-CMP (R03929, EC 3.1.4.16). Catalysed by 2',3'-cyclic-nucleotide 2'-phosphodiesterase / 3'-nucleotidase: G4Z02_00110; 2',3'-cyclic-nucleotide 2'-phosphodiesterase: G4Z02_07770.
3'-CMP => Cytidine. 3'-CMP + H2O <=> Cytidine + Orthophosphate (R02370, EC 3.1.3.6). Catalysed by 2',3'-cyclic-nucleotide 2'-phosphodiesterase / 3'-nucleotidase: G4Z02_00110.

Name of this pathway: Pyrimidine metabolism - Candidatus Xianfuyuplasma coldseepsis
KEGG pathway xcl00240
Class: Metabolism > Nucleotide metabolism
